Myo-inositol degradation into acetyl-CoA in Brevibacillus fortis

Class: Polyol metabolism. Proteins placed by automatic annotation (unreviewed entries).

Sub-pathway: acetyl-CoA from myo-inositol
Step 7 of 7: methylmalonate-semialdehyde dehydrogenase (CoA acylating) (EC 1.2.1.27). Genes: mmsA (C7R93_12360, A0A2P7V8J0)
  3-oxopropanoate + NAD(+) + CoA + H2O = hydrogencarbonate + acetyl-CoA + NADH + H(+) [RHEA:76615]
  2-methyl-3-oxopropanoate + NAD(+) + CoA + H2O = propanoyl-CoA + hydrogencarbonate + NADH + H(+) [RHEA:20804]
